# Photosynthesis > photorespiration > aminotransferase activities > glutamate-glyoxylate transaminase

Organism: Chenopodium quinoa
Source: MapMan bin assignment (MapMan store resource 546)

Genes assigned to this bin (2):
- aur62005448-ra
- aur62024293-ra

Identifier: 1.3.3.1
Parent bin: Photosynthesis > photorespiration > aminotransferase activities
